Organism: Homo sapiens
Evidence: text mining, prediction, high-throughput screens or automatic expansion of pathway diagrams; not curated as such by hand

Text-mined or predicted regulation:
PTPN11 (Tyrosine-protein phosphatase non-receptor type 11) acts on [this gene product] [REACH; PMID 25876044]
Transcription factors without a cited paper, each regulates transcription of [this gene product]: ADNP, ATF1, BACH1, CREB3, E2F5, FOSL1, HMBOX1, IRF1, IRF9, JUN, MEIS2, PKNOX1, STAT2, ZC3H8, ZEB2, ZNF175, ZNF24, ZNF584, ZNF589, ZNF644, ZNF83 [ReMap, DoRothEA confidence D]; CTCF, E2F1, EGR1, ESR1, ETS1, FOS, FOXA1, GATA2, GATA3, HNF4A, MITF, PRDM14, STAT1, TP53 [PAZAR, DoRothEA confidence D]; ELF3, GRHL2 [ARACNe-GTEx, ReMap, DoRothEA confidence C]; RUNX1, SPI1, TFAP2C [ARACNe-GTEx, PAZAR, DoRothEA confidence D]
Phosphorylation at Tyr734 by PTPN11 [REACH; PMID 25876044]
Phosphorylation at Tyr743 by PTPN11 [REACH; PMID 25876044]

Target: CDCP1
Identifier: Q9H5V8
Protein name: CUB domain-containing protein 1